Organism: Melipona quadrifasciata. Proteins placed by automatic annotation (unreviewed entries).

Sub-pathway: (S)-lactate from pyruvate
Step 1 of 1: L-lactate dehydrogenase (EC 1.1.1.27). Genes: WN51_09352 (A0A0M9A5K3), WN51_09353 (A0A0N0BIH8)
  (S)-lactate + NAD(+) = pyruvate + NADH + H(+) [RHEA:23444]

Pathway: pyruvate fermentation to lactate (fermentation) in Melipona quadrifasciata.
